Urea degradation in Phialocephala subalpina

Class: Nitrogen metabolism. Proteins placed by automatic annotation (unreviewed entries).

Sub-pathway: CO(2) and NH(3) from urea (urease route)
Step 1 of 1: urease (EC 3.5.1.5). Genes: PAC_04730 (A0A1L7WPZ9)
  urea + 2 H2O + H(+) = hydrogencarbonate + 2 NH4(+) [RHEA:20557]
